Pathway: Drug metabolism - other enzymes - Argiope bruennichi (wasp spider)
KEGG pathway abru00983
Organism: Argiope bruennichi (wasp spider) (Eukaryotes > Animals > other Arthropods > Chelicerates)
Derived from the reference map by orthology, which does not show that the pathway is active here.
Class: Metabolism > Xenobiotics biodegradation and metabolism

## Reactions
  Capecitabine (JAN/USP/INN) => 5'-Deoxy-5-fluorocytidine. Capecitabine + H2O <=> 5'-Deoxy-5-fluorocytidine + 1-Pentanol + CO2 (R08220, EC 3.1.1.1). Catalysed by carboxylesterase 2: 129976143.
  5'-Deoxy-5-fluorocytidine => Doxifluridine (JP19/INN). 5'-Deoxy-5-fluorocytidine + H2O <=> 5'-Deoxy-5-fluorouridine + Ammonia (R08221, EC 3.5.4.5). Catalysed by cytidine deaminase: 129968772.
  Doxifluridine (JP19/INN) => Fluorouracil (JP19/USP/INN). 5'-Deoxy-5-fluorouridine + Orthophosphate <=> 5-FU + 5-Deoxyribose-1-phosphate (R08222, EC 2.4.2.4). Catalysed by thymidine phosphorylase: 129958226.
  Fluorouracil (JP19/USP/INN) => 5,6-Dihydro-5-fluorouracil. 5-FU + NADPH + H+ <=> 5,6-Dihydro-5-fluorouracil + NADP+ (R08226, EC 1.3.1.2). Catalysed by dihydropyrimidine dehydrogenase (NADP+): su(r) (129969332).
  5,6-Dihydro-5-fluorouracil => alpha-Fluoro-beta-ureidopropionic acid. 5,6-Dihydro-5-fluorouracil + H2O <=> alpha-Fluoro-beta-ureidopropionic acid (R08227, EC 3.5.2.2). Catalysed by dihydropyrimidinase: CRMP (129958386).
  alpha-Fluoro-beta-ureidopropionic acid => alpha-Fluoro-beta-alanine. alpha-Fluoro-beta-ureidopropionic acid + H2O <=> alpha-Fluoro-beta-alanine + CO2 + Ammonia (R08228, EC 3.5.1.6). Catalysed by beta-ureidopropionase: 129984496.
  Fluorouracil (JP19/USP/INN) <=> 5-Fluorouridine. 5-FU + alpha-D-Ribose 1-phosphate <=> 5-Fluorouridine + Orthophosphate (R08229, EC 2.4.2.3). Catalysed by uridine phosphorylase: 129976114.
  5-Fluorouridine => 5-Fluorouridine monophosphate. 5-Fluorouridine + ATP <=> 5-Fluorouridine monophosphate + ADP (R08232, EC 2.7.1.48). Catalysed by uridine kinase: l(2)k01209 (129964234), Uck (129980981).
  5-Fluorouridine monophosphate => 5-Fluorouridine diphosphate. ATP + 5-Fluorouridine monophosphate <=> ADP + 5-Fluorouridine diphosphate (R11891, EC 2.7.4.14). Catalysed by UMP-CMP kinase: Dak1 (129975669).
  5-Fluorouridine diphosphate => 5-Fluorodeoxyuridine diphosphate. 5-Fluorodeoxyuridine diphosphate + Thioredoxin disulfide + H2O <=> 5-Fluorouridine diphosphate + Thioredoxin (R11893, EC 1.17.4.1). Catalysed by ribonucleoside-diphosphate reductase subunit M1: 129957128, RnrL (129961234); ribonucleoside-diphosphate reductase subunit M2: RnrS (129964009).
  5-Fluorodeoxyuridine diphosphate => 5-Fluorodeoxyuridine triphosphate. ATP + 5-Fluorodeoxyuridine diphosphate <=> ADP + 5-Fluorodeoxyuridine triphosphate (R11895, EC 2.7.4.6). Catalysed by nucleoside-diphosphate kinase: awd (129984441), 129969584, nmdyn-D7 (129988792), 129958859.
  5-Fluorodeoxyuridine triphosphate => 5-Fluorodeoxyuridine monophosphate. 5-Fluorodeoxyuridine triphosphate + H2O <=> 5-Fluorodeoxyuridine monophosphate + Diphosphate (R11896, EC 3.6.1.23). Catalysed by dUTP diphosphatase: dUTPase (129968370).
  5-Fluorodeoxyuridine monophosphate => 5-Fluorodeoxyuridine diphosphate. ATP + 5-Fluorodeoxyuridine monophosphate <=> ADP + 5-Fluorodeoxyuridine diphosphate (R11892, EC 2.7.4.14). Catalysed by UMP-CMP kinase: Dak1.
  5-Fluorouridine diphosphate => 5-Fluorouridine triphosphate. ATP + 5-Fluorouridine diphosphate <=> ADP + 5-Fluorouridine triphosphate (R11894, EC 2.7.4.6). Catalysed by nucleoside-diphosphate kinase: awd, 129969584, nmdyn-D7, 129958859.
  Fluorouracil (JP19/USP/INN) <=> Floxuridine (USP/INN). 5-FU + 2-Deoxy-D-ribose 1-phosphate <=> 5-Fluorodeoxyuridine + Orthophosphate (R08230, EC 2.4.2.4). Catalysed by thymidine phosphorylase: 129958226.
  Floxuridine (USP/INN) => 5-Fluorodeoxyuridine monophosphate. 5-Fluorodeoxyuridine + ATP <=> 5-Fluorodeoxyuridine monophosphate + ADP (R08233, EC 2.7.1.21). Catalysed by thymidine kinase: 129957707, 129976124.
  Fluorouracil (JP19/USP/INN) => 5-Fluorouridine monophosphate. 5-FU + 5-Phospho-alpha-D-ribose 1-diphosphate <=> 5-Fluorouridine monophosphate + Diphosphate (R08231, EC 2.4.2.10). Catalysed by uridine monophosphate synthetase: r-l (129987437).
  6-Methylmercaptopurine => 6-Methylthiopurine 5'-monophosphate ribonucleotide. 6-Methylmercaptopurine + 5-Phospho-alpha-D-ribose 1-diphosphate <=> 6-Methylthiopurine 5'-monophosphate ribonucleotide + Diphosphate (R08238, EC 2.4.2.8). Catalysed by hypoxanthine phosphoribosyltransferase: 129960230, 129980921.
  Mercaptopurine (INN) => 6-Thioinosine-5'-monophosphate. 6-Mercaptopurine + 5-Phospho-alpha-D-ribose 1-diphosphate <=> 6-Thioinosine-5'-monophosphate + Diphosphate (R08237, EC 2.4.2.8). Catalysed by hypoxanthine phosphoribosyltransferase: 129960230, 129980921.
  6-Thioinosine-5'-monophosphate => 6-Thioxanthine 5'-monophosphate. 6-Thioinosine-5'-monophosphate + NAD+ + H2O <=> 6-Thioxanthine 5'-monophosphate + NADH + H+ (R08240, EC 1.1.1.205). Catalysed by IMP dehydrogenase: ras (129962697).
  6-Thioxanthine 5'-monophosphate => 6-Thioguanosine monophosphate. 6-Thioxanthine 5'-monophosphate + ATP + L-Glutamine + H2O <=> 6-Thioguanosine monophosphate + AMP + Diphosphate + L-Glutamate (R08244, EC 6.3.5.2). Catalysed by GMP synthase (glutamine-hydrolysing): bur (129981043).
  6-Mercaptopurine ribonucleoside triphosphate => 6-Thioinosine-5'-monophosphate. 6-Mercaptopurine ribonucleoside triphosphate + H2O <=> 6-Thioinosine-5'-monophosphate + Diphosphate (R08243, EC 3.6.1.66). Catalysed by XTP/dITP diphosphohydrolase: 129960046.
  Tioguanine (INN) => 6-Thioguanosine monophosphate. Thioguanine + 5-Phospho-alpha-D-ribose 1-diphosphate <=> 6-Thioguanosine monophosphate + Diphosphate (R08245, EC 2.4.2.8). Catalysed by hypoxanthine phosphoribosyltransferase: 129960230, 129980921.
  Acetylhydrazine => Hepatotoxins. Acetylhydrazine + NADPH + H+ + Oxygen <=> Hepatotoxins + NADP+ + H2O (R11904, EC 1.14.14.-). Catalysed by cytochrome P450 family 2 subfamily E1: 129957670.
  Hepatotoxins => R-S-Glutathione. Hepatotoxins + Glutathione <=> R-S-Glutathione (R11905, EC 2.5.1.18). Catalysed by glutathione S-transferase: 129966111, 129958189, 129958625, 129958673, 129988891, 129958770, 129958843, 129959113, 129959516, 129959517, 129959965, 129960297, 129974855, 129975001, 129975002, 129975003, 129975004, 129975399, 129975772, 129963290, 129976047, 129976277, 129976278, 129963877, 129976674, 129980837.
  Irinotecan (INN) => SN-38. Irinotecan + H2O <=> SN-38 + 1,4'-Bipiperidine-1'-carboxylic acid (R08255, EC 3.1.1.1). Catalysed by carboxylesterase 2: 129976143.
  SN38 glucuronide => SN-38. SN38 glucuronide + H2O <=> SN-38 + D-Glucuronate (R08260, EC 3.2.1.31). Catalysed by beta-glucuronidase: 129960213.
  NPC => SN-38. NPC + H2O <=> SN-38 + 4-Amino-1-piperidinecarboxylic acid (R08258, EC 3.1.1.1). Catalysed by carboxylesterase 2: 129976143.
